Cell cycle organisation > cytokinesis > phragmoplast disassembly > NACK-PQR signalling pathway > microtubule-destabilizing kinesin (NACK)
Solanum tuberosum, MapMan bin assignment (PLAZA 5.0)

Identifier: 13.4.4.1.1
Parent bin: Cell cycle organisation > cytokinesis > phragmoplast disassembly > NACK-PQR signalling pathway

Genes assigned to this bin (1):
- LOC102585623 (kinesin-like protein NACK2)
